Type II secretion/Type IV pili in Xylanimonas cellulosilytica DSM 15894

Genome GCF_000024965.1 (Actinomycetota); 1 of 27 orthologous groups present.

- GspO, Type II secretion system/type IV prepilin peptidase GspO/PulO/PilD (COG1989): XCEL_RS02520 (WP_012877284.1, 202 aa), XCEL_RS04050 (WP_050758127.1, 190 aa)
Not found in this genome: EpsS (COG6003), FimT (COG4970), GspC (COG3031), GspD (COG1450), GspE (COG2804), GspF (COG1459), GspL (COG4972), GspM (COG3166), GspN (COG6001), GspO (COG2165), GspS (COG6002), ComE (COG4796), PulJ (COG4795), PilO (COG3167), FimV (COG3170), PilA (COG4969), PilE (COG4968), PilF (COG3063), PilJ (COG6004), PilT (COG2805), PilV (COG4967), PilW (COG4966), PilX (COG4726), PilY1 (COG3419), PilX2 (COG6006), PilY2 (COG6005)
